One subsystem of EMBL GEMs Brackiella oedipodis DSM 13743, a genome-scale metabolic model of Brackiella oedipodis DSM 13743: 22 reactions and 22 genes.
The model file names no subsystems; reactions are grouped by the subsystem or pathway that their identifiers have in BiGG, VMH, KEGG or MetaCyc, so a group may be only a fragment of its pathway.

- 4-Aminobutanoate + 2-Oxoglutarate → L-Glutamate + Succinic semialdehyde in the cytosol. 4-aminobutyrate transaminase (EC 2.6.1.19), encoded by WP_028357531.1.
- Acetyl-CoA + L-Glutamate → N-Acetyl-L-glutamate + CoA + H+ in the cytosol. N-acetylglutamate synthase (EC 2.3.1.1), encoded by WP_028357171.1 or WP_028357938.1.
- N-Acetyl-L-glutamate + ATP → N-Acetyl-L-glutamyl 5-phosphate + ADP in the cytosol. Acetylglutamate kinase (EC 2.7.2.8), encoded by WP_028357319.1.
- N-Acetyl-L-glutamate 5-semialdehyde + NADP+ + Phosphate ⇌ N-Acetyl-L-glutamyl 5-phosphate + H+ + NADPH in the cytosol. N-acetyl-g-glutamyl-phosphate reductase (EC 1.2.1.38), encoded by WP_038369208.1.
- N2-Acetyl-L-ornithine + 2-Oxoglutarate ⇌ N-Acetyl-L-glutamate 5-semialdehyde + L-Glutamate in the cytosol. Acetylornithine transaminase (EC 2.6.1.11), encoded by WP_028357443.1.
- N-Acetyl-L-glutamate 5-semialdehyde + H2O → Acetate + L-Glutamate 5-semialdehyde in the cytosol. N-acetylornithine deacetylase, encoded by WP_028357425.1.
- L-Glutamate 5-semialdehyde → 1-Pyrroline-5-carboxylate + H+ + H2O in the cytosol. L-glutamate 5-semialdehyde dehydratase (spontaneous), spontaneous (no gene).
- 1-Pyrroline-5-carboxylate + 2 H2O + NAD+ → L-Glutamate + H+ + NADH in the cytosol. 1-pyrroline-5-carboxylate dehydrogenase (EC 1.5.1.12), encoded by WP_028357475.1.
- ATP + L-Glutamate → ADP + L-Glutamate 5-phosphate in the cytosol. Glutamate 5-kinase (EC 2.7.2.11), encoded by WP_038369214.1.
- L-Glutamate 5-phosphate + H+ + NADPH → L-Glutamate 5-semialdehyde + NADP+ + Phosphate in the cytosol. Glutamate-5-semialdehyde dehydrogenase (EC 1.2.1.41), encoded by WP_051532349.1.
- 1-Pyrroline-5-carboxylate + 2 H+ + NADPH → NADP+ + L-Proline in the cytosol. Pyrroline-5-carboxylate reductase (EC 1.5.1.2), encoded by WP_028358048.1.
- FAD + L-Proline → 1-Pyrroline-5-carboxylate + FADH2 + H+ in the cytosol. Proline dehydrogenase (EC 1.5.99.8), encoded by WP_028357475.1.
- H2O + NAD+ + Succinic semialdehyde → 2 H+ + NADH + Succinate in the cytosol. Succinate-semialdehyde dehydrogenase (NAD) (EC 1.2.1.24), encoded by WP_038369279.1.
- H2O + NADP+ + Succinic semialdehyde → 2 H+ + NADPH + Succinate in the cytosol. Succinate-semialdehyde dehydrogenase (NADP) (EC 1.2.1.79), encoded by WP_028357492.1 or WP_038369279.1.
- N2-Acetyl-L-ornithine + H2O → Acetate + Ornithine in the cytosol. Acetylornithine deacetylase (EC 3.5.1.16), encoded by WP_028357425.1.
- Carbamoyl phosphate + Ornithine ⇌ L-Citrulline + H+ + Phosphate in the cytosol. Ornithine carbamoyltransferase (EC 2.1.3.3), encoded by WP_028357808.1.
- L-Aspartate + ATP + L-Citrulline → AMP + N(omega)-(L-Arginino)succinate + H+ + Diphosphate in the cytosol. Argininosuccinate synthase (EC 6.3.4.5), encoded by WP_051532419.1.
- N(omega)-(L-Arginino)succinate ⇌ L-Arginine + Fumarate in the cytosol. Argininosuccinate lyase (EC 4.3.2.1), encoded by WP_028357877.1 or WP_051532419.1.
- L-Arginine + H+ → Agmatine + CO2 in the cytosol. Arginine decarboxylase (EC 4.1.1.19), encoded by WP_028357609.1.
- 2-Oxoglutarate + Ornithine → L-Glutamate + L-Glutamate 5-semialdehyde in the cytosol. Ornithine transaminase (EC 2.6.1.13), encoded by WP_028357443.1.
- H2O + L-Prolinylglycine → Glycine + L-Proline in the cytosol. Aminopeptidase (pro-gly), encoded by WP_028356926.1 or WP_028357198.1 or WP_051532187.1.
- 2 ATP + L-Glutamine + H2O + Bicarbonate → 2 ADP + Carbamoyl phosphate + L-Glutamate + 2 H+ + Phosphate in the cytosol. Carbamoyl-phosphate synthase (glutamine-hydrolysing) (EC 6.3.5.5), encoded by WP_028357073.1 or WP_028357074.1 or (WP_028357073.1 and WP_028357074.1).

Subsystem: Arginine and proline metabolism